Vitamin B12 metabolism in Methylobacterium radiotolerans JCM 2831
Subsystem of AGORA2 Methylobacterium radiotolerans JCM 2831, a genome-scale metabolic model of Methylobacterium radiotolerans JCM 2831, version 2.01. It holds 25 reactions and 23 genes.
Reactions are grouped by the subsystem they have in other AGORA2 strains.

1. Cobinamide adenyltransferase, EC 2.5.1.17
   ATP + Cobinamide + H+ ⇌ Adenosyl cobinamide + triphosphate(5-)  (cytoplasm)
   Genes: g.1428.peg.568
   MetaNetX MNXR81868

2. Adenosyl cobinamide kinase, EC 2.7.1.156
   Adenosyl cobinamide + ATP → Adenosyl cobinamide phosphate + ADP + H+  (cytoplasm)
   Genes: g.1428.peg.452
   MetaNetX MNXR81559

3. Adenosyl cobinamide phosphate guanyltransferase, EC 2.7.1.156
   Adenosyl cobinamide phosphate + GTP + H+ → Adenosine-GDP-cobinamide + Diphosphate  (cytoplasm)
   Genes: 426355.14.1503_35.peg
   MetaNetX MNXR356

4. Adenosylcobalamin 5-phosphate synthase, EC 3.1.3.73
   Adenosine-GDP-cobinamide + N1-(alpha-D-ribosyl)-5,6-dimethylbenzimidazole → Adenosylcobalamin + GMP + H+  (cytoplasm)
   Genes: 426355.14.2035_37.peg
   MetaNetX MNXR81563

5. Adenosyl cobinamide kinase (GTP), EC 2.7.1.156
   Adenosyl cobinamide + GTP → Adenosyl cobinamide phosphate + GDP + H+  (cytoplasm)
   Genes: g.1428.peg.452
   MetaNetX MNXR85460

6. cobaltochelatase, EC 6.6.1.2
   ATP + Co2+ + H2O + Hydrogenobyrinate a,c diamide → ADP + Cob(II)yrinate a,c diamide + 3 H+ + phosphate  (cytoplasm)
   Genes: 426355.14.3182_49.peg or 426355.14.3779_44.peg or 426355.14.3781_45.peg
   MetaNetX MNXR82024

7. cob(II)yrinic acid a,c-diamide reductase, EC 1.16.8.1
   2 Cob(II)yrinate a,c diamide + NADH → 2 Cob(I)yrinate a,c diamide + H+ + NAD+  (cytoplasm)
   Genes: 426355.14.peg.1504 or 426355.14.peg.3028
   MetaNetX MNXR71302

8. cob(I)yrinic acid a,c-diamide adenosyltransferase, EC 2.5.1.17
   ATP + Cob(I)yrinate a,c diamide + H+ → Adenosyl cobyrinate diamide + triphosphate(5-)  (cytoplasm)
   Genes: 426355.14.1504_31.peg or 426355.14.3028_31.peg
   MetaNetX MNXR82082

9. adenosylcobyric acid synthase (glutamine-hydrolysing), EC 6.3.5.10
   Adenosyl cobyrinate diamide + 4 ATP + 4 L-glutamine + 4 H2O → adenosyl-cobyric acid + 4 ADP + 4 L-glutamate + 4 H+ + 4 phosphate  (cytoplasm)
   Genes: 426355.14.1505.peg
   MetaNetX MNXR81554

10. adenosylcobinamide-phosphate synthase, EC 6.3.1.10
   adenosyl-cobyric acid + 1-Aminopropan-2-ol + ATP → Adenosyl cobinamide + ADP + H+ + phosphate  (cytoplasm)
   Genes: 426355.14.1503_35.peg
   MetaNetX MNXR81553

11. adenosylcobinamide-phosphate synthase, EC 6.3.1.10
   adenosyl-cobyric acid + D-1-Aminopropan-2-ol O-phosphate + ATP → Adenosyl cobinamide phosphate + ADP + H+ + phosphate  (cytoplasm)
   Genes: 426355.14.1509.peg
   MetaNetX MNXR469

12. precorrin-3B C17-methyltransferase, EC 2.1.1.131
   S-Adenosyl-L-methionine + cobalt-precorrin 3 → S-Adenosyl-L-homocysteine + cobalt-precorrin 4  (cytoplasm)
   Genes: 426355.14.3187.peg
   MetaNetX MNXR68567

13. S adenosyl L methionine precorrin 1 C methyltransferase
   S-Adenosyl-L-methionine + Precorrin 1 ⇌ S-Adenosyl-L-homocysteine + dihydrosirohydrochlorin  (cytoplasm)
   Genes: g.1428.peg.1761
   MetaNetX MNXR6043

14. S adenosyl L methionine uroporphyrinogen III C methyltransferase
   S-Adenosyl-L-methionine + Uroporphyrinogen III ⇌ S-Adenosyl-L-homocysteine + H+ + Precorrin 1  (cytoplasm)
   Genes: g.1428.peg.1761
   MetaNetX MNXR5475

15. sirohydrochlorin dehydrogenase (NAD), EC 1.3.1.76, 2.1.1.107
   dihydrosirohydrochlorin + NAD+ → H+ + NADH + sirohydrochlorin  (cytoplasm)
   Genes: 426355.14.2361_1.peg or 426355.14.2361_1.peg
   MetaNetX MNXR69898

16. sirohydrochlorin ferrochelatase, EC 2.1.1.107, 1.3.1.76, 4.99.1.4
   Fe2+ + sirohydrochlorin → 3 H+ + Siroheme  (cytoplasm)
   Genes: g.1428.peg.1761
   MetaNetX MNXR69900

17. precorrin-6A reductase, EC 1.3.1.54
   cobalt-precorrin 6 + H+ + NADPH → cobalt-dihydro-precorrin 6 + NADP+  (cytoplasm)
   Genes: 426355.14.3188_16.peg
   MetaNetX MNXR82030

18. precorrin-8X methylmutase, EC 5.4.1.2
   cobalt-precorrin 8 ⇌ Cobyrinate  (cytoplasm)
   Genes: 426355.14.3185.peg
   MetaNetX MNXR82041

19. Oxygen Independent coproporphyrinogen-III oxidase, EC 1.3.99.22
   2 S-Adenosyl-L-methionine + Coproporphyrinogen III → 2 CO2 + 2 5-Deoxyadenosine + 2 L-methionine + Protoporphyrinogen IX  (cytoplasm)
   Genes: g.1428.peg.2253
   MetaNetX MNXR1273

20. Mg-protoporphyrin IX magnesium-lyase, EC 6.6.1.1
   ATP + H2O + magnesium + Protoporphyrin → ADP + 2 H+ + Mg-protoporphyrin IX (iMEO21, iAF692) + phosphate  (cytoplasm)
   Genes: g.1428.peg.301 or g.1428.peg.293 or g.1428.peg.532
   MetaNetX MNXR69482

21. precorrin-3B C17-methyltransferase, EC 2.1.1.131
   S-Adenosyl-L-methionine + Precorrin 3B → S-Adenosyl-L-homocysteine + 3 H+ + Precorrin 4  (cytoplasm)
   Genes: 426355.14.3187.peg
   MetaNetX MNXR4114

22. precorrin-6A reductase, EC 1.3.1.54
   H+ + NADPH + Precorrin 6A → NADP+ + Precorrin 6B  (cytoplasm)
   Genes: 426355.14.3188_16.peg
   MetaNetX MNXR83575

23. precorrin-8X methylmutase, EC 5.4.1.2
   H+ + Precorrin 8 → Hydrogenobyrinate  (cytoplasm)
   Genes: 426355.14.3185.peg
   MetaNetX MNXR83577

24. alpha-ribazole 5-phosphate phosphatase, EC 3.1.3.-
   N1-(5-Phospho-alpha-D-ribosyl)-5,6-dimethylbenzimidazole + H2O → phosphate + N1-(alpha-D-ribosyl)-5,6-dimethylbenzimidazole  (cytoplasm)
   MetaNetX MNXR4671

25. threonine-phosphate decarboxylase, EC 4.1.1.81
   H+ + L-Threonine O-3-phosphate → D-1-Aminopropan-2-ol O-phosphate + CO2  (cytoplasm)
   Genes: 426355.14.1510.peg
   MetaNetX MNXR5061